# Protein translocation > endoplasmic reticulum > co-translational insertion system > SRP (signal recognition particle) complex > component SRP14

Organism: Zea mays
Source: MapMan bin assignment (MapMan store resource 537)

Genes assigned to this bin (1):
- LOC100280752 (signal recognition particle 14 kDa protein)

Identifier: 23.3.1.1.4
Parent bin: Protein translocation > endoplasmic reticulum > co-translational insertion system > SRP (signal recognition particle) complex
